Pathway: Carbon fixation pathways in prokaryotes - Sedimenticola thiotaurini
KEGG pathway seds00720
Organism: Sedimenticola thiotaurini (Prokaryotes > Bacteria > other Gammaproteobacteria > Sedimenticola)
The steps and any description are KEGG's general ones. This genome's genes are matched to them by orthology.
Class: Metabolism > Energy metabolism

## Phosphate acetyltransferase-acetate kinase pathway, acetyl-CoA => acetate (module M00579, complete in this genome)
Step 1: Acetyl-CoA <=> Acetyl phosphate. Acetyl-CoA + Orthophosphate <=> CoA + Acetyl phosphate (R00230, EC 2.3.1.8). Catalysed by phosphate acetyltransferase: AAY24_12980; phosphate acetyltransferase: AAY24_01315.
Step 2: Acetyl phosphate <=> Acetate. ATP + Acetate <=> ADP + Acetyl phosphate (R00315, EC 2.7.2.1). Catalysed by acetate kinase: AAY24_01310.

## Reductive citrate cycle (Arnon-Buchanan cycle) (module M00173, partly present)
Step 1: Acetyl-CoA => Pyruvate. 2 Reduced ferredoxin + Acetyl-CoA + CO2 + 2 H+ <=> 2 Oxidized ferredoxin + Pyruvate + CoA (R01196, EC 1.2.7.1, 1.2.7.11). Catalysed by 2-oxoglutarate/2-oxoacid ferredoxin oxidoreductase subunit alpha: AAY24_10100; 2-oxoglutarate/2-oxoacid ferredoxin oxidoreductase subunit beta: AAY24_10105; pyruvate-ferredoxin/flavodoxin oxidoreductase: AAY24_02925, AAY24_15350. Alternatively: Pyruvate + CoA + Oxidized flavodoxin <=> Acetyl-CoA + CO2 + Reduced flavodoxin (R10866, EC 1.2.8.1). Catalysed by pyruvate-ferredoxin/flavodoxin oxidoreductase: AAY24_02925, AAY24_15350.
Step 2: Pyruvate => Phosphoenolpyruvate. ATP + Pyruvate + H2O <=> AMP + Phosphoenolpyruvate + Orthophosphate (R00199, EC 2.7.9.2). Catalysed by pyruvate, water dikinase: AAY24_07650.
Step 3: Phosphoenolpyruvate => Oxaloacetate. Orthophosphate + Oxaloacetate <=> H2O + Phosphoenolpyruvate + CO2 (R00345, EC 4.1.1.31). Catalysed by phosphoenolpyruvate carboxylase: AAY24_06770.
Step 4: Oxaloacetate => (S)-Malate. (S)-Malate + NAD+ <=> Oxaloacetate + NADH + H+ (R00342, EC 1.1.1.37). Catalysed by malate dehydrogenase: AAY24_13315.
Step 5: (S)-Malate <=> Fumarate. (S)-Malate <=> Fumarate + H2O (R01082, EC 4.2.1.2). Catalysed by fumarate hydratase, class I: AAY24_07950; fumarate hydratase, class II: aspA (AAY24_06630).
Step 6: Fumarate <=> Succinate. Quinone + Succinate <=> Hydroquinone + Fumarate (R02164, EC 1.3.5.1). Catalysed by succinate dehydrogenase flavoprotein subunit: sdhA (AAY24_04070); succinate dehydrogenase iron-sulfur subunit: sdhB (AAY24_04065); succinate dehydrogenase cytochrome b subunit: AAY24_04080; succinate dehydrogenase membrane anchor subunit: AAY24_04075.
Step 7: Succinate => Succinyl-CoA. ATP + Succinate + CoA <=> ADP + Orthophosphate + Succinyl-CoA (R00405, EC 6.2.1.5). Catalysed by succinyl-CoA synthetase alpha subunit: AAY24_09310; succinyl-CoA synthetase beta subunit: sucC (AAY24_09315).
Step 8: Succinyl-CoA => 2-Oxoglutarate. 2 Reduced ferredoxin + Succinyl-CoA + CO2 + 2 H+ <=> 2 Oxidized ferredoxin + 2-Oxoglutarate + CoA (R01197, EC 1.2.7.11, 1.2.7.3). Catalysed by 2-oxoglutarate/2-oxoacid ferredoxin oxidoreductase subunit alpha: AAY24_10100; 2-oxoglutarate/2-oxoacid ferredoxin oxidoreductase subunit beta: AAY24_10105.
Step 9: 2-Oxoglutarate => Isocitrate. Isocitrate + NADP+ <=> 2-Oxoglutarate + CO2 + NADPH + H+ (R00267, EC 1.1.1.42). Catalysed by isocitrate dehydrogenase: AAY24_04970.
Step 10: Isocitrate => cis-Aconitate. Isocitrate <=> cis-Aconitate + H2O (R01900, EC 4.2.1.3). Catalysed by aconitate hydratase 2 / 2-methylisocitrate dehydratase: AAY24_04670; aconitate hydratase A / 2-methylisocitrate dehydratase: acnA (AAY24_04750).
Step 11: cis-Aconitate => Citrate. Citrate <=> cis-Aconitate + H2O (R01325, EC 4.2.1.3). Catalysed by aconitate hydratase 2 / 2-methylisocitrate dehydratase: AAY24_04670; aconitate hydratase A / 2-methylisocitrate dehydratase: acnA.
Step 12: Citrate => (3S)-Citryl-CoA. Reaction R01322. No gene is listed for this step.
Step 13: (3S)-Citryl-CoA => Oxaloacetate + Acetyl-CoA. Reaction R00354. No gene is listed for this step.

## Further reactions
  Acetyl-CoA => Malonyl-CoA. ATP + Acetyl-CoA + HCO3- <=> ADP + Orthophosphate + Malonyl-CoA (R00742, EC 6.4.1.2). Catalysed by acetyl-CoA carboxylase, biotin carboxylase subunit: AAY24_14210; acetyl-CoA carboxylase carboxyl transferase subunit alpha: AAY24_01970; acetyl-CoA carboxylase carboxyl transferase subunit beta: AAY24_06080.
  (S)-Methylmalonyl-CoA => (R)-Methylmalonyl-CoA. (R)-Methylmalonyl-CoA <=> (S)-Methylmalonyl-CoA (R02765, EC 5.1.99.1). Catalysed by methylmalonyl-CoA/ethylmalonyl-CoA epimerase: AAY24_13550.
  (R)-Methylmalonyl-CoA <=> Succinyl-CoA (R00833, EC 5.4.99.2). Catalysed by methylmalonyl-CoA mutase: AAY24_13530.
  Acetoacetyl-CoA => Acetyl-CoA. 2 Acetyl-CoA <=> CoA + Acetoacetyl-CoA (R00238, EC 2.3.1.9). Catalysed by acetyl-CoA C-acetyltransferase: AAY24_02530, AAY24_06570, AAY24_10375.
  CO2 => CO. CO + H2O + 2 Oxidized ferredoxin <=> CO2 + 2 Reduced ferredoxin + 2 H+ (R07157, EC 1.2.7.4). Catalysed by anaerobic carbon-monoxide dehydrogenase iron sulfur subunit: AAY24_06510.
  Formate + Tetrahydrofolate => 10-Formyltetrahydrofolate. Tetrahydrofolate + Formate + ATP <=> ADP + Orthophosphate + 10-Formyltetrahydrofolate (R00943, EC 6.3.4.3). Catalysed by formate--tetrahydrofolate ligase: AAY24_01320.
  10-Formyltetrahydrofolate => 5,10-Methenyltetrahydrofolate. 5,10-Methenyltetrahydrofolate + H2O <=> 10-Formyltetrahydrofolate + H+ (R01655, EC 3.5.4.9). Catalysed by methylenetetrahydrofolate dehydrogenase (NADP+) / methenyltetrahydrofolate cyclohydrolase: AAY24_16220.
  5,10-Methenyltetrahydrofolate => 5,10-Methylenetetrahydrofolate. 5,10-Methylenetetrahydrofolate + NADP+ <=> 5,10-Methenyltetrahydrofolate + NADPH (R01220, EC 1.5.1.5). Catalysed by methylenetetrahydrofolate dehydrogenase (NADP+) / methenyltetrahydrofolate cyclohydrolase: AAY24_16220.
  5,10-Methylenetetrahydrofolate => 5-Methyltetrahydrofolate. 5-Methyltetrahydrofolate + NAD+ <=> 5,10-Methylenetetrahydrofolate + NADH + H+ (R07168, EC 1.5.1.54). Catalysed by methylenetetrahydrofolate reductase (NADH): AAY24_09625.
  Acetate => Acetyl-CoA. ATP + Acetate + CoA <=> AMP + Diphosphate + Acetyl-CoA (R00235, EC 6.2.1.1). Catalysed by acetyl-CoA synthetase: AAY24_00300, AAY24_16920, AAY24_17725.

## Modules complete in this genome
  Phosphate acetyltransferase-acetate kinase pathway, acetyl-CoA => acetate (M00579)
